Organism: Tarenaya hassleriana
Source: SpiderflowerCyc enzyme list, placed on PMN pathways by enzyme name (computationally predicted pathway/genome database)

Steps:
1. (6R)-L-erythro-5,6,7,8-tetrahydrobiopterin + L-tryptophan + dioxygen => 5-hydroxy-L-tryptophan + 4a-hydroxy-L-erythro-5,6,7,8-tetrahydrobiopterin (EC 1.14.16.4)
   no enzyme is linked to this step in the database
2. 5-hydroxy-L-tryptophan + H+ => serotonin + CO2 (EC 4.1.1.28)
   no enzyme is linked to this step in the database
3. acetyl-CoA + serotonin => H+ + coenzyme A + N-acetyl-serotonin (EC 2.3.1.87)
   no enzyme is linked to this step in the database
4. S-adenosyl-L-methionine + N-acetyl-serotonin => H+ + S-adenosyl-L-homocysteine + melatonin (EC 2.1.1.4)
   enzyme: hydroxyindole O-methyltransferase, encoded by LOC104819662, LOC104799941, LOC104804312, LOC104804313, LOC104804315, LOC104804316, LOC104804317, LOC104807385

Genes (8): LOC104819662, LOC104799941, LOC104804312, LOC104804313, LOC104804315, LOC104804316, LOC104804317, LOC104807385

Pathway name: serotonin and melatonin biosynthesis

Identifier: PWY-6030
Pathway class: Hormone, Neurotransmitter, and Signaling Molecule Biosynthesis
Evidence in the reference record: computational

Summary (from the reference record of this pathway):
Background Serotonin and melatonin are both derived from the amino acid L-tryptophan. Serotonin is a monoamine neurotransmitter found in the CNS and gut. In the CNS, it is causally involved in the regulation of mood, sleep, appetite, memory and learning [PMID 16615082]. Modulation of serotonin at synapses is the modus operandi of several classes of antidepressants. Serotonin in the periphery is expressed in the enterochromaffin cells of the gastrointestinal tract and regulates gut motility. Released from the enterochromaffin cells, it is taken up by platelets and plays a role in primary homeostasis and cell mediated immune responses [PMID 19630576]. Circulating serotonin derived from peripheral tissues is primarily metabolized in the liver to 5-hydroxyindole acetate, which is excreted in the urine, see serotonin degradation. Melatonin is a hormone regulating a number of different physiological functions including sleep induction, circadian rhythm, oxidative stress and immune response [PMID 9674691]. It is synthesized nocturnally in the pineal gland [PMID 20478436]. About this Pathway The biosynthesis of serotonin and melatonin utilize some common reactions starting from L-tryptophan. Tryptophan hydroxylase catalyzes the rate-limiting step of serotonin biosynthesis, the oxidation of L-tryptophan to 5-hydroxy-L-tryptophan [PMID 12379098]. The reaction, which occurs in the presence of molecular oxygen, requires tetrahydrobiopterin as a cofactor. Aromatic L-amino-acid decarboxylase is a pyridoxal 5-phosphate (PLP)-dependent enzyme that catalyzes the decarboxylation of 5-hydroxy-L-tryptophan to the indoleamine serotonin [PMID 1540578]. Serotonin N-acetyltransferase catalyzes the N-acetylation of serotonin to N-acetylserotonin, the rate-limiting step in melatonin synthesis. It is this enzyme which controls the circadian rhythm of melatonin production by the pineal gland. In all vertebrates, enzyme activity is highest at night time and activity decreases very rapidly upon exposure to light [PMID 9238858]. Rhythms in the mammalian pineal gland are set by afferent information derived from the endogenous clock in the hypothalamic suprachiasmatic nucleus (SCN). Acetylserotonin O-methyltransferase is the last enzyme of the melatonin biosynthesis pathway, catalyzing the transfer of a methyl group from S-adenosyl-L-methionine onto N-acetyl-serotonin, to produce melatonin. Melatonin levels are under strong genetic influence and have heterogeneous expression among individuals [PMID 21517957]. Abnormal melatonin synthesis has been reported as a risk factor for a variety of medical conditions, such as diabetes and psychiatric disorders [PMID 18516223].
